Pathway: Flagellar assembly - Halomonas cupida
KEGG pathway hck02040
Organism: Halomonas cupida (Prokaryotes > Bacteria > other Gammaproteobacteria > Halomonas)
Derived from the reference map by orthology, which does not show that the pathway is active here.
Class: Cellular Processes > Cell motility

## Genes
fliE (MRB56_23115): (GenBank) flagellar hook-basal body complex protein FliE [K02408]
fliF (MRB56_23120): (GenBank) flagellar M-ring protein FliF [K02409]
fliG (MRB56_23125): (GenBank) flagellar motor switch protein FliG [K02410]
MRB56_23130: flagellar assembly protein FliH [K02411]
fliI (MRB56_23135): (GenBank) flagellar protein export ATPase FliI [K02412; EC 7.4.2.8]
fliJ (MRB56_23140): (GenBank) flagellar export protein FliJ [K02413]
MRB56_23145: flagellar hook-length control protein FliK [K02414]
fliL (MRB56_23150): (GenBank) flagellar basal body-associated protein FliL [K02415]
fliM (MRB56_23155): (GenBank) flagellar motor switch protein FliM [K02416]
fliN (MRB56_23160): (GenBank) flagellar motor switch protein FliN [K02417]
fliO (MRB56_23165): (GenBank) flagellar biosynthetic protein FliO [K02418]
fliP (MRB56_23170): (GenBank) flagellar type III secretion system pore protein FliP [K02419]
fliQ (MRB56_23175): (GenBank) flagellar biosynthesis protein FliQ [K02420]
fliR (MRB56_23180): (GenBank) flagellar biosynthetic protein FliR [K02421]
MRB56_23415: flagellar protein FlhE [K03516]
flhA (MRB56_23410): (GenBank) flagellar biosynthesis protein FlhA [K02400]
flhB (MRB56_23405): (GenBank) flagellar type III secretion system protein FlhB [K02401]
flgA (MRB56_23260): (GenBank) flagellar basal body P-ring formation protein FlgA [K02386]
flgB (MRB56_23255): (GenBank) flagellar basal body rod protein FlgB [K02387]
flgC (MRB56_23250): (GenBank) flagellar basal body rod protein FlgC [K02388]
MRB56_23245: flagellar hook assembly protein FlgD [K02389]
flgE (MRB56_23240): (GenBank) flagellar hook protein FlgE [K02390]
MRB56_23235: flagellar basal body rod protein FlgF [K02391]
flgG (MRB56_23230): (GenBank) flagellar basal-body rod protein FlgG [K02392]
MRB56_23225: flagellar basal body L-ring protein FlgH [K02393]
MRB56_23220: flagellar basal body P-ring protein FlgI [K02394]
flgJ (MRB56_23215): (GenBank) flagellar assembly peptidoglycan hydrolase FlgJ [K02395]
flgK (MRB56_23210): (GenBank) flagellar hook-associated protein FlgK [K02396]
flgL (MRB56_23205): (GenBank) flagellar hook-associated protein FlgL [K02397]
MRB56_23315: FliC/FljB family flagellin [K02406]
fliD (MRB56_23320): (GenBank) flagellar filament capping protein FliD [K02407]
fliS (MRB56_23325): (GenBank) flagellar export chaperone FliS [K02422]
MRB56_23330: flagellar protein FliT [K02423]
motA (MRB56_23355): (GenBank) flagellar motor stator protein MotA [K02556]
motB (MRB56_23360): (GenBank) flagellar motor protein MotB [K02557]
flgM (MRB56_23265): (GenBank) flagellar biosynthesis anti-sigma factor FlgM [K02398]
MRB56_23270: flagellar protein FlgN [K02399]
rpoD (MRB56_18705): (GenBank) RNA polymerase sigma factor RpoD [K03086]
MRB56_23345: flagellar transcriptional regulator FlhD [K02403]
flhC (MRB56_23350): (GenBank) flagellar transcriptional regulator FlhC [K02402]
MRB56_14545: RNA polymerase factor sigma-54 [K03092]
MRB56_23420: RNA polymerase sigma factor FliA [K02405]
